Organism: Vigna angularis

Inferred computationally, by protein orthology, from the curated rice pathway; names of forms and residue numbers follow that pathway's proteins.

Steps:

Step 1: malonyl-CoA+(E)-cinnamoyl-CoA->pinocembrin chalcone+coenzyme A+CO2
3 Mal-CoA + (E)-cinnamoyl-CoA => pinocembrin chalcone + 3 CO2 + 4 CoA-SH
Location: cytosol
Enzyme or catalyst: Homologues of chalcone synthase (LOC_OS11G32650.1), acyltransferase activity (EC 2.3)
Where:
  Mal-CoA = malonyl-CoA(5-)
  CoA-SH = coenzyme A(4-)
  Homologues of chalcone synthase (LOC_OS11G32650.1) = any of LR48_Vigan715s000400, LR48_Vigan293s001400

Members (2): LR48_Vigan293s001400, LR48_Vigan715s000400

Pathway: Pinobanksin biosynthesis
Plant Reactome R-VAN-1119513; GO: flavonoid biosynthetic process (GO:0009813)

Part of: Secondary metabolism